Carotenoid biosynthesis in Halothece sp. PCC 7418
Subsystem of KBase model GCF_000317635.1, a genome-scale metabolic model of Halothece sp. PCC 7418. It holds 3 reactions and 1 gene.
The model file names no subsystems; reactions are grouped by the subsystem or pathway that their identifiers have in BiGG, VMH, KEGG or MetaCyc, so a group may be only a fragment of its pathway.

1. Geranylgeranyl-diphosphate:geranylgeranyl-diphosphate geranylgeranyltransferase, EC 2.5.1.32, 2.5.1.99
   2 Geranylgeranyl diphosphate → PPi + H+ + Prephytoene diphosphate  (cytosol)
   Genes: PCC7418_RS18215

2. prephytoene diphosphate:geranylgeranyl-diphosphate geranylgeranyltransferase, EC 2.5.1.32
   Prephytoene diphosphate → PPi + H+ + 15-cis-Phytoene  (cytosol)
   Genes: PCC7418_RS18215

3. prephytoene diphosphate:geranylgeranyl-diphosphate geranylgeranyltransferase, EC 2.5.1.32
   Prephytoene diphosphate → PPi + H+ + Phytoene  (cytosol)
   Genes: PCC7418_RS18215